DTTP biosynthesis in Aspergillus sclerotiicarbonarius CBS 121057

Class: Pyrimidine metabolism. Proteins placed by automatic annotation (unreviewed entries).

Member: thymidylate synthase (EC 2.1.1.45). Genes: BO78DRAFT_392738 (A0A319ER13)
  dUMP + (6R)-5,10-methylene-5,6,7,8-tetrahydrofolate = 7,8-dihydrofolate + dTMP [RHEA:12104]
